Organism: Phyllostomus discolor. Proteins placed by automatic annotation (unreviewed entries).

Sub-pathway: dUMP from dCTP (dUTP route)
Step 2 of 2: dUTP diphosphatase (EC 3.6.1.23). Genes: LOC114491958 (A0A6J2L7C8), DUT (A0A6J2L9G6), LOC114491501 (A0A7E6CKH5)
  dUTP + H2O = dUMP + diphosphate + H(+) [RHEA:10248]

Pathway: dUMP biosynthesis (pyrimidine metabolism) in Phyllostomus discolor.
